Organism: Trifolium pratense
Source: MapMan bin assignment (PLAZA 5.0)

Genes assigned to this bin (1):
- TPR.G15956

MapMan bin: RNA processing > RNA modification > tRNA methylation > tRNA guanosine-methyltransferase (TRM1)
Identifier: 16.5.7.6
Parent bin: RNA processing > RNA modification > tRNA methylation
